Organism: Homo sapiens
Category: Drug Action

Description:
Etomidate is a short-acting intravenous anesthetic indicated for the induction of anesthesia and supplementation of subpotent anesthesia during short operative procedures. Imidazole derivative anesthetic and hypnotic with little effect on blood gases, ventilation, or the cardiovascular system. It has been proposed as an induction anesthetic. Etomidate is a non-barbiturate hypnotic that acts at the level of the reticular-activating system to produce anesthesia. Etomidate is an imidazole compound that appears to depress CNS function via GABA. Duration of action is intermediate between thiopental and methohexital, and recovery from a single dose is rapid with little residual depression. Like the barbiturates and propofol, etomidate is does not induce analgesia. Etomidate induces unconsciousness within one circulation time. Recovery is rapid as a result of extensive redistribution and rapid metabolism. Etomidate binds at a distinct binding site associated with a Cl- ionopore at the GABAA receptor, increasing the duration of time for which the Cl- ionopore is open. The post-synaptic inhibitory effect of GABA in the thalamus is, therefore, prolonged. Some side effects of using etomidate may include hives, fatigue, weight loss, and difficulty breathing.

Reactions among these elements:
1. Adenosine triphosphate => cAMP + Pyrophosphate; enzyme: Adenylate cyclase type 1 (ADCY1), Adenylyl cyclase complex (ADCY1, ADCY2, ADCY3, ADCY5, ADCY6, ADCY7, ADCY8, ADCY9, ADCY4)
2. Adenosine triphosphate => cAMP + 2 Phosphate; enzyme: Adenylate cyclase type 1 (ADCY1)
3. L-Glutamic acid <=> γ-Aminobutyric acid + Carbon dioxide; enzyme: Glutamate decarboxylase 1 (GAD1)

Proteins:
Gamma-aminobutyric acid receptor subunit beta-2 (GABRB2, P47870); Gamma-aminobutyric acid receptor subunit gamma-2 (GABRG2, P18507); Gamma-aminobutyric acid receptor subunit alpha-1 (GABRA1, P14867); Adenylate cyclase type 1 (ADCY1, Q08828); Vesicular inhibitory amino acid transporter (SLC32A1, Q9H598); Voltage-dependent P/Q-type calcium channel subunit alpha-1A (CACNA1A, O00555); Glutamate decarboxylase 1 (GAD1, Q99259)

Genes in the diagram:
GABBR2

Compounds and other labels in the diagram:
Adenosine triphosphate; Calcium; Carbon dioxide; Chloride ion; Etomidate; L-Glutamic acid; Magnesium; Pyridoxal 5'-phosphate; Pyrophosphate; γ-Aminobutyric acid

References:
PMID 29126136, PMID 12023700, PMID 18175096, PMID 2465923, PMID 15489334, PMID 2847710, PMID 25124326, PMID 27789573, PMID 8264558, PMID 11328646, PMID 16924025, PMID 20485450, PMID 8088791, PMID 1549570, PMID 1683462, PMID 24482543

Pathway: Etomidate Action Pathway (SMP0126127, PW127709)